Tetrahydrofolate interconversion in Heyndrickxia oleronia

Class: One-carbon metabolism. Proteins placed by automatic annotation (unreviewed entries).

Member: glycine hydroxymethyltransferase (EC 2.1.2.1). Genes: glyA (BWZ43_10365, A0A8E2ICG1)
  (6R)-5,10-methylene-5,6,7,8-tetrahydrofolate + glycine + H2O = (6S)-5,6,7,8-tetrahydrofolate + L-serine [RHEA:15481]
Member: formate--tetrahydrofolate ligase (EC 6.3.4.3). Genes: fhs (BWZ43_23815, A0A8E2I7Y7)
  (6S)-5,6,7,8-tetrahydrofolate + formate + ATP = (6R)-10-formyltetrahydrofolate + ADP + phosphate [RHEA:20221]
Member: methylenetetrahydrofolate dehydrogenase (NADP(+)) (EC 1.5.1.5); methenyltetrahydrofolate cyclohydrolase (EC 3.5.4.9). Genes: folD (BWZ43_00625, A0A8E2IF57)
  (6R)-5,10-methylene-5,6,7,8-tetrahydrofolate + NADP(+) = (6R)-5,10-methenyltetrahydrofolate + NADPH [RHEA:22812]
  (6R)-5,10-methenyltetrahydrofolate + H2O = (6R)-10-formyltetrahydrofolate + H(+) [RHEA:23700]
Other members. Genes: BWZ43_04295 (A0A8E2LEY1)
